AMP biosynthesis via de novo pathway in Geodermatophilus normandii

Class: Purine metabolism. Proteins placed by automatic annotation (unreviewed entries).

Sub-pathway: AMP from IMP
Step 1 of 2: adenylosuccinate synthase (EC 6.3.4.4). Genes: purA (JD79_01674, A0A317QLI9)
  IMP + L-aspartate + GTP = N(6)-(1,2-dicarboxyethyl)-AMP + GDP + phosphate + 2 H(+) [RHEA:15753]
Step 2 of 2: adenylosuccinate lyase (EC 4.3.2.2). Genes: JD79_01679 (A0A317QJV4)
  N(6)-(1,2-dicarboxyethyl)-AMP = fumarate + AMP [RHEA:16853]
  (2S)-2-[5-amino-1-(5-phospho-beta-D-ribosyl)imidazole-4-carboxamido]succinate = 5-amino-1-(5-phospho-beta-D-ribosyl)imidazole-4-carboxamide + fumarate [RHEA:23920]
